1,4-dihydroxy-2-naphthoate biosynthesis in Ilumatobacter fluminis

Class: Quinol/quinone metabolism. Proteins placed by automatic annotation (unreviewed entries).

Sub-pathway: 1,4-dihydroxy-2-naphthoate from chorismate
Step 2 of 7: 2-succinyl-5-enolpyruvyl-6-hydroxy-3-cyclohexene-1-carboxylic-acid synthase (EC 2.2.1.9). Genes: menD (BDK89_1767, A0A4R7I144)
  isochorismate + 2-oxoglutarate + H(+) = 5-enolpyruvoyl-6-hydroxy-2-succinyl-cyclohex-3-ene-1-carboxylate + CO2 [RHEA:25593]
Step 6 of 7: 1,4-dihydroxy-2-naphthoyl-CoA synthase (EC 4.1.3.36). Genes: menB (BDK89_1246, A0A4R7HY39)
  2-succinylbenzoyl-CoA + H(+) = 1,4-dihydroxy-2-naphthoyl-CoA + H2O [RHEA:26562]

Not placed at a step:
Other members. Genes: BDK89_2524 (A0A4R7I2Z9)
